TM2D2
Organism: Homo sapiens

Predicted complexes listed under this subunit:
- TM2D3, TM2D2 [hu.MAP2, hu.MAP3]